Organism: Thiorhodococcus minor. Proteins placed by automatic annotation (unreviewed entries).

Sub-pathway: L-cysteine from L-serine
Step 2 of 2: cysteine synthase (EC 2.5.1.47). Genes: cysM (G3446_05410, A0A6M0JVY1), cysK (G3446_19495, A0A6M0K461)
  O-acetyl-L-serine + hydrogen sulfide = L-cysteine + acetate [RHEA:14829]

Pathway: L-cysteine biosynthesis (amino-acid biosynthesis) in Thiorhodococcus minor.
